Pathway: Pentose and glucuronate interconversions - Desulfolutivibrio sulfodismutans
KEGG pathway dsd00040
Organism: Desulfolutivibrio sulfodismutans (Prokaryotes > Bacteria > Thermodesulfobacteriota > Desulfolutivibrio)
Genes are placed on KEGG's reference pathway by orthology. The organism may not use every step.
Class: Metabolism > Carbohydrate metabolism

## Reactions
- UDP-glucose <=> UDP-glucuronate. UDP-glucose + H2O + 2 NAD+ <=> UDP-glucuronate + 2 NADH + 2 H+ (R00286, EC 1.1.1.22). Catalysed by UDPglucose 6-dehydrogenase: GD606_07430.
- D-Glucose 1-phosphate => UDP-glucose. UTP + D-Glucose 1-phosphate <=> Diphosphate + UDP-glucose (R00289, EC 2.7.7.9). Catalysed by UTP--glucose-1-phosphate uridylyltransferase: galU (GD606_00390).
- D-Ribulose 5-phosphate <=> D-Xylulose 5-phosphate (R01529, EC 5.1.3.1). Catalysed by ribulose-phosphate 3-epimerase: rpe (GD606_11650).

## Compounds on the reference map, across all species
Pyruvate; 2-Oxoglutarate; UDP-glucose; D-Glucose 1-phosphate; Glycerone phosphate; Glycerol; UDP-glucuronate; D-Xylose; D-Glucuronate; D-Ribulose 5-phosphate; 2-Dehydro-3-deoxy-D-gluconate; D-Arabinose; D-Xylulose 5-phosphate; L-Arabinose; Glycolaldehyde; D-Ribulose; D-Xylulose; L-Xylulose; D-Galacturonate; Xylitol; 2,5-Dioxopentanoate; Pectate; Ribitol; D-Lyxose; D-Xylonate; L-Ribulose; D-Mannonate; L-Arabitol; D-Tagaturonate; 3-Dehydro-L-gulonate; Pectin; CDP-ribitol; L-Gulonate; D-Altronate; D-Fructuronate; D-Ribitol 5-phosphate; L-Ribulose 5-phosphate; L-Lyxose; D-Arabitol; D-Xylonolactone; Digalacturonate; L-Glyceraldehyde; D-Xylono-1,4-lactone; beta-D-Glucuronoside; L-Xylulose 5-phosphate; 2-Dehydro-3-deoxy-D-xylonate; 5-Dehydro-4-deoxy-D-glucuronate; (4S)-4,6-Dihydroxy-2,5-dioxohexanoate; (4R,5S)-4,5,6-Trihydroxy-2,3-dioxohexanoate; D-Glucuronate 1-phosphate; L-Xylonate; L-Lyxonate; 4-(4-Deoxy-alpha-D-gluc-4-enuronosyl)-D-galacturonate; L-Xylulose 1-phosphate; 3-Dehydro-L-gulonate 6-phosphate; L-Galactonate; 2-Dehydro-3-deoxy-L-galactonate; D-Ribulose 1-phosphate; 4-Deoxy-L-threo-hex-4-enopyranuronate

## Related pathways
- Glycolysis / Gluconeogenesis; Citrate cycle (TCA cycle); Pentose phosphate pathway; Galactose metabolism; Ascorbate and aldarate metabolism; Amino sugar and nucleotide sugar metabolism; Glycerolipid metabolism; Inositol phosphate metabolism; Riboflavin metabolism
